L-kynurenine degradation in Limimaricola pyoseonensis

Class: Amino-acid degradation. Proteins placed by automatic annotation (unreviewed entries).

Sub-pathway: L-alanine and anthranilate from L-kynurenine
Step 1 of 1: kynureninase (EC 3.7.1.3). Genes: kynU (SAMN04488567_0380, A0A1G7L436)
  3-hydroxy-L-kynurenine + H2O = 3-hydroxyanthranilate + L-alanine + H(+) [RHEA:25143]
  L-kynurenine + H2O = anthranilate + L-alanine + H(+) [RHEA:16813]
